Clusters of the STRING functional association network
Organism: Klebsiella ornithinolytica

Pyrimidine metabolism, and Purine metabolism: codA_1, AJF70615.1, dut, cyaA, udp, cpdB, cpdA_2, yjjG, deoC, deoA, deoB, deoD, folA, guaC, hpt, gpt, ppnP, apt, adk, gsk, ushA, codA_3, tmk, AJF73127.1, yyaP_2, AJF73393.1, folM, add, tdk, amn, udk, ade2, cdd, yfbR, folC, upp, guaA, guaB, surE_2, rpoS, nlpD, pcm, surE, truD, ygbE, mazG, relA, ygdH, thyA, rutF_1, cpdA_1
Pyrimidine metabolism, and Purine nucleoside monophosphate biosynthetic process: codA_1, AJF70615.1, dut, cyaA, udp, cpdB, cpdA_2, yjjG, deoC, deoA, deoB, deoD, folA, guaC, hpt, gpt, ppnP, apt, adk, gsk, ushA, codA_3, tmk, AJF73127.1, yyaP_2, AJF73393.1, folM, add, tdk, amn, udk, ade2, cdd, yfbR, folC, upp, guaA, guaB, surE_2, mazG, relA, ygdH, thyA, rutF_1, cpdA_1
Purine metabolism, and UMP salvage: codA_1, AJF70615.1, cyaA, udp, cpdB, cpdA_2, yjjG, deoC, deoA, deoB, deoD, guaC, hpt, gpt, ppnP, apt, adk, gsk, ushA, codA_3, AJF73127.1, AJF73393.1, add, amn, udk, ade2, cdd, upp, guaA, guaB, surE_2, mazG, relA, ygdH, rutF_1, cpdA_1
Purine metabolism: AJF70615.1, cyaA, cpdB, cpdA_2, yjjG, guaC, hpt, gpt, ppnP, apt, adk, gsk, ushA, AJF73127.1, AJF73393.1, add, amn, ade2, guaA, guaB, surE_2, mazG, relA, ygdH, cpdA_1
Mixed, incl. Purine nucleotide salvage, and Nucleotidase activity: AJF70615.1, cpdB, yjjG, guaC, hpt, gpt, ppnP, apt, adk, gsk, ushA, AJF73127.1, add, amn, ade2, guaA, guaB, surE_2, ygdH
Nucleotidase activity, and GMP biosynthetic process: cpdB, yjjG, guaC, gpt, gsk, ushA, AJF73127.1, add, guaA, guaB, surE_2
GMP biosynthetic process, and IMP dehydrogenase/GMP reductase: guaC, gpt, AJF73127.1, guaA, guaB
Ribosome: rplQ, rpsD, AJF70546.1, AJF70547.1, secY, rplO, rpmD, rpsE, rplR, rplF, rpsH, rpsN, rplE, rplX, rplN, rpsQ, rpmC, rplP, rpsC, rplV, rpsS, rplB, rplW, rplD, rplC, rpsJ, rpsG, rpmG, rpmB, rpmE, rplK, rplA, rplJ, rplL, efp, rpsF, rpsR, rplI, rpsT, rpsB, rpmE2, rpmJ, AJF72107.1, rplT, rpmI, fusA-2, rplY, rplS, rpsP, rpsU, AJF75075.1, rpmA, rplU, rpsI, rplM
5-nucleotidase, C-terminal domain, and 5-nucleotidase activity: cpdB, yjjG, gsk, ushA, add
AMP salvage, and AMP nucleosidase activity: AJF70615.1, ppnP, apt, adk, amn, ygdH
3,5-cyclic-AMP phosphodiesterase activity, and RelA/SpoT: cyaA, cpdA_2, AJF73393.1, mazG, relA, cpdA_1
UMP salvage, and Pyrimidine nucleoside metabolic process: udp, deoC, deoA, deoB, deoD, udk, cdd, upp
Ribosome: rplQ, rpsD, AJF70546.1, AJF70547.1, secY, rplO, rpmD, rpsE, rplR, rplF, rpsH, rpsN, rplE, rplX, rplN, rpsQ, rpmC, rplP, rpsC, rplV, rpsS, rplB, rplW, rplD, rplC, rpsJ, rpsG, rpmG, rpmB, rpmE, rplK, rplA, rplJ, rplL, rpsF, rpsR, rplI, rpsT, rpsB, rplT, rpmI, rplY, rplS, rpsP, rpsU, AJF75075.1, rpmA, rplU, rpsI, rplM
Dihydrofolate reductase activity, and RibD C-terminal domain: folA, yyaP_2, folM, folC, thyA
Ribosome: rplQ, rpsD, AJF70546.1, AJF70547.1, secY, rplO, rpmD, rpsE, rplR, rplF, rpsH, rpsN, rplE, rplX, rplN, rpsQ, rpmC, rplP, rpsC, rplV, rpsS, rplB, rplW, rplD, rplC, rpsJ, rpsG, rplK, rplA, rplJ, rplL, rpsF, rpsR, rplI, rpsB, rplT, rpmI, rplS, rpsP, AJF75075.1, rpmA, rplU, rpsI, rplM
Ribosome: rplQ, rpsD, AJF70546.1, AJF70547.1, secY, rplO, rpmD, rpsE, rplR, rplF, rpsH, rpsN, rplE, rplX, rplN, rpsQ, rpmC, rplP, rpsC, rplV, rpsS, rplB, rplW, rplD, rplC, rpsJ, rpsG, rplK, rplA, rplJ, rplL, rpsB
Mixed, incl. Sigma-70 region 3, and Survival protein SurE: rpoS, nlpD, pcm, surE, truD
Purine biosynthesis, and Pyrimidine biosynthesis: pyrE, fre, purD, purH, purA, pyrI, pyrB, argI, carA, carB, purK, purE, folD, arcC1_2, pyrD, purB, pyrF, arcC1_1, ygfU, purU, purT, purF, purC, uraA, purM, purN, glyA, purL, gcvP, gcvH, gcvT, ygfA
Purine biosynthesis, and Glycine catabolic process: purD, purH, purA, purK, purE, folD, purB, purU, purT, purF, purC, purM, purN, glyA, purL, gcvP, gcvH, gcvT, ygfA
De novo IMP biosynthetic process: purD, purH, purA, purK, purE, purB, purF, purC, purM, purN, purL
rRNA-binding, and Ribosome: rpsD, AJF70546.1, AJF70547.1, secY, rplO, rpmD, rpsE, rplR, rplF, rpsH, rpsN, rplE, rplX, rplN, rpsQ, rpmC, rplP, rpsC, rplV, rpsS, rplB, rplW, rplD, rplC, rpsJ, rpsG, rpsB
De novo IMP biosynthetic process: purD, purH, purF, purM, purN, purL
rRNA-binding: secY, rplO, rpmD, rplR, rplF, rpsH, rplE, rplX, rplN, rpmC, rplP, rplV, rplB, rplW, rplD, rplC
Glycine catabolic process, and Tetrahydrofolate interconversion: folD, purU, purT, glyA, gcvP, gcvH, gcvT, ygfA
Pyrimidine biosynthesis, and Carbamate kinase: pyrE, fre, pyrI, pyrB, argI, carA, carB, arcC1_2, pyrD, pyrF, arcC1_1, ygfU, uraA
Pyrimidine biosynthesis, and Carbamate kinase: pyrI, pyrB, argI, carA, carB, arcC1_2, arcC1_1
Large ribosomal subunit, and rRNA-binding: rplO, rpmD, rplR, rplF, rpsH
De novo UMP biosynthetic process, and Xanthine/uracil permease: pyrE, fre, pyrD, pyrF, ygfU
Nicotinate and nicotinamide metabolism: sthA, nudC, nadR, nadD, pncB, cobB, AJF75267.1, nadE, pntB, pntA, ppnK, ygaD
NAD(P)+ transhydrogenase activity, and Nicotinamide nucleotide biosynthetic process: sthA, nadR, cobB, nadE, pntB, pntA, ppnK
Riboflavin metabolism, and Folate biosynthesis: yfnB, aphA, pflA_2, nrdD, ribF, folK, phoA, yajI, nrdR, ribD, ribH, nusB, queC, agp_2, ybjI, phoC_2, ribA, AJF73244.1, ribE, ribH2, nudB, dcd, folE, folX, queD, queE, pyrG, queF, ribB, folB, folP
Riboflavin metabolism: yfnB, aphA, ribF, ribD, ribH, agp_2, ybjI, phoC_2, ribA, AJF73244.1, ribE, ribH2, ribB
Riboflavin biosynthesis: ribD, ribH, ribA, ribE, ribB
Riboflavin metabolism: yfnB, ribF, agp_2, ybjI, phoC_2
Folate biosynthesis, and Deoxyribose phosphate biosynthetic process: pflA_2, nrdD, folK, phoA, queC, nudB, dcd, folE, folX, queD, queE, pyrG, queF, folB, folP
GTP cyclohydrolase I, C-terminal/NADPH-dependent 7-cyano-7-deazaguanine reductase, and Protein dephosphorylation: phoA, nudB, folE, folX, queD
Queuosine biosynthesis, and Deoxyribose phosphate biosynthetic process: pflA_2, nrdD, queC, dcd, queE, pyrG, queF
Terpenoid backbone biosynthesis, and Coenzyme A metabolic process: coaD, coaBC, coaA, lspA, fkpB, ispH, rihC, yacG, zapD, coaE, dxr, uppS, acpH, dxs_3, ispA, xseB, ybhT, ispE, xseA, ispG, acpS, ispF, ispD, idi, ispB
Terpenoid backbone biosynthesis, and Exodeoxyribonuclease VII complex: lspA, fkpB, ispH, rihC, dxr, uppS, dxs_3, ispA, xseB, ybhT, ispE, xseA, ispG, ispF, ispD, idi, ispB
Terpenoid backbone biosynthesis: ispH, dxr, uppS, dxs_3, ispA, ispE, ispG, ispF, ispD, idi, ispB
